A KEGG organism pathway
Organism: Pseudarthrobacter sulfonivorans (Prokaryotes > Bacteria > Actinomycetota > Pseudarthrobacter)
Genes are placed on KEGG's reference pathway by orthology. The organism may not use every step.

[Reactions]
- Phosphatidate => CDP-diacylglycerol. CTP + Phosphatidate <=> Diphosphate + CDP-diacylglycerol (R01799, EC 2.7.7.41). Catalysed by phosphatidate cytidylyltransferase: AU252_03500.
- 1,2-Diacyl-sn-glycerol => Phosphatidate. ATP + 1,2-Diacyl-sn-glycerol <=> ADP + Phosphatidate (R02240, EC 2.7.1.107). Catalysed by diacylglycerol kinase (ATP): AU252_09020, AU252_05285, AU252_10800.
- sn-Glycero-3-phosphocholine => sn-Glycerol 3-phosphate + Choline. sn-Glycero-3-phosphocholine + H2O <=> Choline + sn-Glycerol 3-phosphate (R01030, EC 3.1.4.46). Catalysed by glycerophosphoryl diester phosphodiesterase: AU252_06055, AU252_08240, AU252_19985, AU252_09145.
- sn-Glycerol 3-phosphate <=> Glycerone phosphate. sn-Glycerol 3-phosphate + NAD+ <=> Glycerone phosphate + NADH + H+ (R00842, EC 1.1.1.94). Catalysed by glycerol-3-phosphate dehydrogenase (NAD(P)+): AU252_19245.
- 1-Acyl-sn-glycerol 3-phosphate => Phosphatidate. Phosphatidate + CoA <=> 1-Acyl-sn-glycerol 3-phosphate + Acyl-CoA (R02241, EC 2.3.1.51). Catalysed by 1-acyl-sn-glycerol-3-phosphate acyltransferase: AU252_02600, AU252_02685, AU252_22040.
- sn-Glycerol 3-phosphate <=> Glycerone phosphate. sn-Glycerol 3-phosphate + NADP+ <=> Glycerone phosphate + NADPH + H+ (R00844, EC 1.1.1.94). Catalysed by glycerol-3-phosphate dehydrogenase (NAD(P)+): AU252_19245.
- sn-Glycerol 3-phosphate <=> Glycerone phosphate. sn-Glycerol 3-phosphate + FAD <=> Glycerone phosphate + FADH2 (R00848, EC 1.1.5.3). Catalysed by glycerol-3-phosphate dehydrogenase: AU252_21080, AU252_17445.
- sn-Glycero-3-phosphoethanolamine => Ethanolamine + sn-Glycerol 3-phosphate. sn-Glycero-3-phosphoethanolamine + H2O <=> Ethanolamine + sn-Glycerol 3-phosphate (R01470, EC 3.1.4.46). Catalysed by glycerophosphoryl diester phosphodiesterase: AU252_06055, AU252_08240, AU252_19985, AU252_09145.
- CDP-diacylglycerol => Phosphatidylglycerophosphate. CDP-diacylglycerol + sn-Glycerol 3-phosphate <=> CMP + Phosphatidylglycerophosphate (R01801, EC 2.7.8.5). Catalysed by CDP-diacylglycerol---glycerol-3-phosphate 3-phosphatidyltransferase: AU252_03120, AU252_20760.
- CDP-diacylglycerol + Phosphatidylglycerol => Cardiolipin. Phosphatidylglycerol + CDP-diacylglycerol <=> Cardiolipin + CMP (R02030, EC 2.7.8.41). Catalysed by cardiolipin synthase (CMP-forming): AU252_03550.
- Phosphatidylglycerol => Cardiolipin. 2 Phosphatidylglycerol <=> Cardiolipin + Glycerol (R07390, EC 2.7.8.-). Catalysed by cardiolipin synthase A/B: AU252_11810.

The pathway described above: Glycerophospholipid metabolism - Pseudarthrobacter sulfonivorans
KEGG pathway psul00564
Class: Metabolism > Lipid metabolism
